Organism: Stachybotrys chlorohalonatus IBT 40285. Proteins placed by automatic annotation (unreviewed entries).

Sub-pathway: succinate from succinyl-CoA (ligase route)
Step 1 of 1: succinate--CoA ligase (ADP-forming) (EC 6.2.1.5). Genes: S40285_03011 (A0A084QT34), S40285_00054 (A0A084QZ30)
  succinate + ATP + CoA = succinyl-CoA + ADP + phosphate [RHEA:17661]

Sub-pathway: fumarate from succinate (eukaryal route)
Step 1 of 1: succinate dehydrogenase (EC 1.3.5.1). Genes: S40285_00756 (A0A084QR94), S40285_00176 (A0A084QTY5)
  a quinone + succinate = fumarate + a quinol [RHEA:40523]

Pathway: tricarboxylic acid cycle (carbohydrate metabolism) in Stachybotrys chlorohalonatus IBT 40285.
